Organism: Phyllobacterium zundukense. Proteins placed by automatic annotation (unreviewed entries).

Sub-pathway: 5-aminolevulinate from glycine
Step 1 of 1: 5-aminolevulinate synthase (EC 2.3.1.37). Genes: B5P45_25360 (A0A2N9VS83), B5P45_18170 (A0A2N9VVB3)
  succinyl-CoA + glycine + H(+) = 5-aminolevulinate + CO2 + CoA [RHEA:12921]

Sub-pathway: coproporphyrinogen-III from 5-aminolevulinate
Step 1 of 4: porphobilinogen synthase (EC 4.2.1.24). Genes: B5P45_01165 (A0A2N9W3X6)
  2 5-aminolevulinate = porphobilinogen + 2 H2O + H(+) [RHEA:24064]
Step 2 of 4: hydroxymethylbilane synthase (EC 2.5.1.61). Genes: hemC (B5P45_15420, A0A2N9VWU4)
  4 porphobilinogen + H2O = hydroxymethylbilane + 4 NH4(+) [RHEA:13185]
Step 3 of 4: uroporphyrinogen-III synthase (EC 4.2.1.75). Genes: B5P45_15425 (A0A2N9VWU5)
  hydroxymethylbilane = uroporphyrinogen III + H2O [RHEA:18965]
Step 4 of 4: uroporphyrinogen decarboxylase (EC 4.1.1.37). Genes: hemE (B5P45_14880, A0A2N9VWJ8)
  uroporphyrinogen III + 4 H(+) = coproporphyrinogen III + 4 CO2 [RHEA:19865]

Sub-pathway: protoporphyrinogen-IX from coproporphyrinogen-III (O2 route)
Step 1 of 1: coproporphyrinogen oxidase (EC 1.3.3.3). Genes: hemF (B5P45_10890, A0A2N9VZF1)
  coproporphyrinogen III + O2 + 2 H(+) = protoporphyrinogen IX + 2 CO2 + 2 H2O [RHEA:18257]

Sub-pathway: protoporphyrin-IX from protoporphyrinogen-IX
Step 1 of 1. Genes: B5P45_14885 (A0A2N9VWJ9)
  protoporphyrinogen IX + 3 A = protoporphyrin IX + 3 AH2 [RHEA:62000]

Pathway: protoporphyrin-IX biosynthesis (porphyrin-containing compound metabolism) in Phyllobacterium zundukense.
